A KEGG organism pathway
Organism: Pseudomonas canadensis (Prokaryotes > Bacteria > other Gammaproteobacteria > Pseudomonas)
The steps and any description are KEGG's general ones. This genome's genes are matched to them by orthology.

## Reactions
- L-4-Hydroxyphenylglycine + L-Arginine + L-Serine => Nocardicin G. 5 ATP + 3 L-4-Hydroxyphenylglycine + L-Arginine + L-Serine + H2O <=> 5 AMP + 5 Diphosphate + Nocardicin G + L-4-Hydroxyphenylglycyl-L-arginine (R10880). Catalysed by MbtH protein: V6L78_12670.
- L-Aspartate => 4-Phospho-L-aspartate. ATP + L-Aspartate <=> ADP + 4-Phospho-L-aspartate (R00480, EC 2.7.2.4). Catalysed by aspartate kinase: V6L78_10760.
- Sulfate => Adenylyl sulfate. ATP + Sulfate <=> Diphosphate + Adenylyl sulfate (R00529, EC 2.7.7.4). Catalysed by bifunctional enzyme CysN/CysC: cysN (V6L78_30830); sulfate adenylyltransferase subunit 2: cysD (V6L78_30835).
- Pyruvate + L-Aspartate 4-semialdehyde => (2S,4S)-4-Hydroxy-2,3,4,5-tetrahydrodipicolinate. L-Aspartate 4-semialdehyde + Pyruvate <=> (2S,4S)-4-Hydroxy-2,3,4,5-tetrahydrodipicolinate + H2O (R10147, EC 4.3.3.7). Catalysed by 4-hydroxy-tetrahydrodipicolinate synthase: dapA (V6L78_17800), dapA (V6L78_27060), V6L78_27335.
- (2S,4S)-4-Hydroxy-2,3,4,5-tetrahydrodipicolinate => 2,3,4,5-Tetrahydrodipicolinate. 2,3,4,5-Tetrahydrodipicolinate + NAD+ + H2O <=> (2S,4S)-4-Hydroxy-2,3,4,5-tetrahydrodipicolinate + NADH + H+ (R04198, EC 1.17.1.8). Catalysed by 4-hydroxy-tetrahydrodipicolinate reductase: dapB (V6L78_08165).
- (2S,4S)-4-Hydroxy-2,3,4,5-tetrahydrodipicolinate => 2,3,4,5-Tetrahydrodipicolinate. 2,3,4,5-Tetrahydrodipicolinate + NADP+ + H2O <=> (2S,4S)-4-Hydroxy-2,3,4,5-tetrahydrodipicolinate + NADPH + H+ (R04199, EC 1.17.1.8). Catalysed by 4-hydroxy-tetrahydrodipicolinate reductase: dapB.
- Tabtoxinine-beta-lactam => N1-Acetyl-tabtoxinine-beta-lactam. Acetyl-CoA + Tabtoxinine-beta-lactam <=> CoA + N1-Acetyl-tabtoxinine-beta-lactam (R10893, EC 2.3.1.-). Catalysed by acetyltransferase: V6L78_00485.

## Other genes on the map
- asd (V6L78_13935): (GenBank) aspartate-semialdehyde dehydrogenase [K00133; EC 1.2.1.11]

The pathway described above: Monobactam biosynthesis - Pseudomonas canadensis
KEGG pathway pcaa00261
Class: Metabolism > Biosynthesis of other secondary metabolites

Monobactams are beta-lactam antibiotics containing a monocyclic beta-lactam nucleus, which is structurally different from penicillin and cephalosporin core structures with another fused ring. This diagram shows biosynthesis of nocardicin A, a naturally occurring monobactam, via the pentapeptide formed by condensation of L-4-hydroxyphenylglycine (L-pHPG), L-arginine and L-serine. Other naturally occurring monobactams are also shown but the biosynthetic pathway is not yet fully characterized. Sulfazecin and other 3-aminomonobactamic acid derivatives are derived from serine or threonine, and tabtoxinine-beta-lactam is a phytotoxin. Aztreonam, a synthetic monobactam originally isolated as SQ 26,180 from Chromobacterium violaceum, is the first clinically used monobactam.
